UMP biosynthesis via salvage pathway in Flavobacterium kingsejongi

Class: Pyrimidine metabolism. Proteins placed by automatic annotation (unreviewed entries).

Sub-pathway: UMP from uridine
Step 1 of 1: uridine/cytidine kinase (EC 2.7.1.48). Genes: FK004_09825 (A0A2S1LP30)
  uridine + ATP = UMP + ADP + H(+) [RHEA:16825]
  cytidine + ATP = CMP + ADP + H(+) [RHEA:24674]
